N-acetylneuraminate degradation in Leiothrix lutea

Class: Amino-sugar metabolism. Proteins placed by automatic annotation (unreviewed entries).

Sub-pathway: D-fructose 6-phosphate from N-acetylneuraminate
Step 4 of 5: N-acetylglucosamine-6-phosphate deacetylase (EC 3.5.1.25). Genes: Amdhd2 (LEILUT_R00658, A0A7L1ZXJ3)
  N-acetyl-D-glucosamine 6-phosphate + H2O = D-glucosamine 6-phosphate + acetate [RHEA:22936]
